Non-homologous end-joining - Streptomyces violaceusniger
KEGG pathway svl03450
Organism: Streptomyces violaceusniger (Prokaryotes > Bacteria > Actinomycetota > Streptomyces)
Derived from the reference map by orthology, which does not show that the pathway is active here.
Class: Genetic Information Processing > Replication and repair

Genes:
Strvi_1038: DNA repair protein [K10979]
Strvi_4745: DNA repair protein [K10979]
Strvi_6521: DNA repair protein [K10979]
Strvi_0339: DNA polymerase LigD, polymerase domain protein [K01971; EC 6.5.1.1]
Strvi_1039: DNA polymerase LigD, polymerase domain protein [K01971; EC 6.5.1.1]
